One subsystem of EMBL GEMs Thalassospira mesophila JCM 18969, a genome-scale metabolic model of Thalassospira mesophila JCM 18969: 8 reactions and 7 genes.
The model file names no subsystems; reactions are grouped by the subsystem or pathway that their identifiers have in BiGG, VMH, KEGG or MetaCyc, so a group may be only a fragment of its pathway.

1. 4 hydroxybenzoate NADPHoxygen oxidoreductase  3 hydroxylating, EC 1.14.13.33
   4-Hydroxybenzoate + H+ + NADPH + O2 -> H2O + NADP+ + 3,4-Dihydroxybenzoate  (cytosol)
   Genes: WP_085586053.1

2. Protocatechuate 3 4 dioxygenase, EC 1.13.11.3
   O2 + 3,4-Dihydroxybenzoate -> 2 H+ + Cis,cis-Butadiene-1,2,4-tricarboxylate  (cytosol)
   Genes: WP_085583514.1 and WP_085583516.1

3. MUCCY kt, EC 5.5.1.2
   H+ + Cis,cis-Butadiene-1,2,4-tricarboxylate -> 4-Carboxymuconolactone  (cytosol)
   Genes: WP_085583621.1

4. 4CMLCL kt, EC 4.1.1.44
   H+ + 4-Carboxymuconolactone -> CO2 + 5-Oxo-4,5-dihydrofuran-2-acetate  (cytosol)
   Genes: WP_085583518.1

5. 3-oxoadipate enol-lactone hydrolase, EC 3.1.1.24
   H2O + 5-Oxo-4,5-dihydrofuran-2-acetate -> H+ + 3-Oxoadipate  (cytosol)
   Genes: WP_085583520.1

6. 3-oxoadipate CoA-transferase, EC 2.8.3.6
   Succinyl-CoA + 3-Oxoadipate -> 3-Oxoadipyl-CoA + Succinate  (cytosol)

7. VanillinNAD oxidoreductase, EC 1.2.1.67
   H2O + NAD+ + Vanillin -> 2 H+ + NADH + Vanillate  (cytosol)
   Genes: WP_085585541.1

8. Vanillateoxygen oxidoreductase  demethylating, EC 1.14.13.82
   H+ + NADH + O2 + Vanillate -> Formaldehyde + H2O + NAD+ + 3,4-Dihydroxybenzoate  (cytosol)

Genes: WP_085583518.1, WP_085586053.1, WP_085583621.1, WP_085583520.1, WP_085583514.1, WP_085583516.1, WP_085585541.1

Subsystem: Aromatic Compounds Degradation, B Ketoadipate pathway